Organism: Utricularia gibba
Source: MapMan bin assignment (PLAZA 5.0)

Genes assigned to this bin (2):
- unitig_52.g17459
- unitig_748.g8081

MapMan bin: Protein modification > phosphorylation > TKL protein kinase superfamily > MLK protein kinase families > protein kinase (MLK-II)
Identifier: 18.4.1.31.2
Parent bin: Protein modification > phosphorylation > TKL protein kinase superfamily > MLK protein kinase families
